Protein biosynthesis > organelle machinery > mitochondrial ribosome > small ribosomal subunit proteome > component mtRPS18
Brassica napus, MapMan bin assignment (PLAZA 5.0)

Identifier: 17.7.1.2.16
Parent bin: Protein biosynthesis > organelle machinery > mitochondrial ribosome > small ribosomal subunit proteome

Genes assigned to this bin (4):
A09p66580 A10p05770 C05p05290 C08p50760
